Pathway: Bacterial secretion system - Brachybacterium huguangmaarense
KEGG pathway bhq03070
Organism: Brachybacterium huguangmaarense (Prokaryotes > Bacteria > Actinomycetota > Brachybacterium)
The steps and any description are KEGG's general ones. This genome's genes are matched to them by orthology.
Class: Environmental Information Processing > Membrane transport

[Genes]
secD (BRM3_13085): protein translocase subunit SecD [K03072]
secF (BRM3_13080): protein translocase subunit SecF [K03074]
secE (BRM3_00825): preprotein translocase subunit SecE [K03073]
secG (BRM3_12415): preprotein translocase subunit SecG [K03075]
secY (BRM3_00620): preprotein translocase subunit SecY [K03076]
secA (BRM3_08675): preprotein translocase subunit SecA [K03070; EC 7.4.2.8]
ftsY (BRM3_07390): signal recognition particle-docking protein FtsY [K03110]
ffh (BRM3_07410): signal recognition particle protein [K03106; EC 3.6.5.4]
tatA (BRM3_11965): Sec-independent protein translocase subunit TatA [K03116]
